L-threonine biosynthesis in Vibrio inusitatus NBRC 102082

Class: Amino-acid biosynthesis. Proteins placed by automatic annotation (unreviewed entries).

Sub-pathway: L-threonine from L-aspartate
Step 1 of 5: aspartate kinase (EC 2.7.2.4). Genes: VIN01S_31790 (A0A4Y3HZ99), VIN01S_32660 (A0A4Y3I0S4)
  L-aspartate + ATP = 4-phospho-L-aspartate + ADP [RHEA:23776]
Step 1 of 5: aspartate kinase (EC 2.7.2.4); homoserine dehydrogenase (EC 1.1.1.3). Genes: thrA (VIN01S_14120, A0A4Y3HU76), metL (VIN01S_21360, A0A4Y3HXA4)
  L-aspartate + ATP = 4-phospho-L-aspartate + ADP [RHEA:23776]
  L-homoserine + NAD(+) = L-aspartate 4-semialdehyde + NADH + H(+) [RHEA:15757]
  L-homoserine + NADP(+) = L-aspartate 4-semialdehyde + NADPH + H(+) [RHEA:15761]
Step 2 of 5: aspartate-semialdehyde dehydrogenase (EC 1.2.1.11). Genes: asd (VIN01S_24590, A0A4Y3HX89), asd (VIN01S_34300, A0A4Y3HZP3)
  L-aspartate 4-semialdehyde + phosphate + NADP(+) = 4-phospho-L-aspartate + NADPH + H(+) [RHEA:24284]
Step 4 of 5: homoserine kinase (EC 2.7.1.39). Genes: thrB (VIN01S_14130, A0A4Y3HTY6)
  L-homoserine + ATP = O-phospho-L-homoserine + ADP + H(+) [RHEA:13985]
Step 5 of 5: threonine synthase (EC 4.2.3.1). Genes: VIN01S_14140 (A0A4Y3HV25)
  O-phospho-L-homoserine + H2O = L-threonine + phosphate [RHEA:10840]
